A KEGG organism pathway
Organism: Sinomonas puerhi (Prokaryotes > Bacteria > Actinomycetota > Sinomonas)
The steps and any description are KEGG's general ones. This genome's genes are matched to them by orthology.

Genes
- AB5L97_08890: anthranilate synthase component I [K01657; EC 4.1.3.27]
- AB5L97_08175: class II 3-deoxy-7-phosphoheptulonate synthase [K01626; EC 2.5.1.54]
- AB5L97_15160: 3-deoxy-7-phosphoheptulonate synthase [K01626; EC 2.5.1.54]
- AB5L97_14245: response regulator [K07667]
- AB5L97_14770: glutamate decarboxylase [K01580; EC 4.1.1.15]
- AB5L97_01305: extracellular solute-binding protein [K02055]
- AB5L97_05920: extracellular solute-binding protein [K02055]
- AB5L97_01295: ABC transporter permease [K02053]
- AB5L97_05930: ABC transporter permease [K02053]
- AB5L97_05935: ABC transporter ATP-binding protein [K02052]
- AB5L97_05700: ABC transporter substrate-binding protein [K01999]
- AB5L97_06180: ABC transporter substrate-binding protein [K01999]
- AB5L97_12075: substrate-binding domain-containing protein [K01999]
- AB5L97_05710: branched-chain amino acid ABC transporter permease [K01997]
- AB5L97_06200: branched-chain amino acid ABC transporter permease [K01997]
- AB5L97_12060: branched-chain amino acid ABC transporter permease [K01997]
- AB5L97_05705: branched-chain amino acid ABC transporter permease [K01998]
- AB5L97_06195: branched-chain amino acid ABC transporter permease [K01998]
- AB5L97_12055: branched-chain amino acid ABC transporter permease [K01998]
- AB5L97_05720: ABC transporter ATP-binding protein [K01995]
- AB5L97_06190: ABC transporter ATP-binding protein [K01995]
- AB5L97_12070: ABC transporter ATP-binding protein [K01995]
- AB5L97_05715: ABC transporter ATP-binding protein [K01996]
- AB5L97_06185: ABC transporter ATP-binding protein [K01996]
- AB5L97_12065: ABC transporter ATP-binding protein [K01996]
- AB5L97_05680: long-chain fatty acid--CoA ligase [K01897; EC 6.2.1.3]
- AB5L97_06405: long-chain fatty acid--CoA ligase [K01897; EC 6.2.1.3]
- AB5L97_08145: long-chain fatty acid--CoA ligase [K01897; EC 6.2.1.3]
- AB5L97_15570: Crp/Fnr family transcriptional regulator [K10914]
- ribA (AB5L97_08850): (GenBank) GTP cyclohydrolase II [K01497; EC 3.5.4.25]
- ribA (AB5L97_18040): (GenBank) GTP cyclohydrolase II [K01497; EC 3.5.4.25]
- ribA (AB5L97_19095): (GenBank) GTP cyclohydrolase II [K01497; EC 3.5.4.25]
- ribD (AB5L97_08835): (GenBank) bifunctional diaminohydroxyphosphoribosylaminopyrimidine deaminase/5-amino-6-(5-phosphoribosylamino)uracil reductase RibD [K11752; EC 3.5.4.26, 1.1.1.193]
- AB5L97_04055: DMT family transporter [K09936]
- AB5L97_12855: ABC transporter substrate-binding protein [K15580]
- AB5L97_12850: ABC transporter permease [K15581]
- AB5L97_12845: ABC transporter permease [K15582]
- AB5L97_12840: dipeptide ABC transporter ATP-binding protein [K10823]
- AB5L97_01900: ABC transporter substrate-binding protein [K02035]
- AB5L97_11335: ABC transporter substrate-binding protein [K02035]
- AB5L97_12350: ABC transporter substrate-binding protein [K02035]
- AB5L97_01905: ABC transporter permease [K02033]
- AB5L97_03390: ABC transporter permease [K02033]
- AB5L97_12345: ABC transporter permease [K02033]
- AB5L97_03385: dipeptide/oligopeptide/nickel ABC transporter permease/ATP-binding protein [K02031]
- AB5L97_12340: ABC transporter permease [K02034]
- AB5L97_12335: dipeptide ABC transporter ATP-binding protein [K02031]
- AB5L97_12860: ABC transporter ATP-binding protein [K02031]
- AB5L97_03380: ATP-binding cassette domain-containing protein [K02032]
- yidC (AB5L97_19695): (GenBank) membrane protein insertase YidC [K03217]
- secE (AB5L97_13985): (GenBank) preprotein translocase subunit SecE [K03073]
- secG (AB5L97_09120): (GenBank) preprotein translocase subunit SecG [K03075]
- secY (AB5L97_13755): (GenBank) preprotein translocase subunit SecY [K03076]
- yajC (AB5L97_10140): (GenBank) preprotein translocase subunit YajC [K03210]
- secA (AB5L97_12285): (GenBank) preprotein translocase subunit SecA [K03070; EC 7.4.2.8]
- ftsY (AB5L97_11075): (GenBank) signal recognition particle-docking protein FtsY [K03110]
- ffh (AB5L97_11035): (GenBank) signal recognition particle protein [K03106; EC 3.6.5.4]
- AB5L97_04535: alkaline phosphatase family protein [K01114; EC 3.1.4.3]

Name of this pathway: Quorum sensing - Sinomonas puerhi
KEGG pathway spue02024
Class: Cellular Processes > Cellular community - prokaryotes
